phytyl diphosphate biosynthesis

Organism: Oryza meridionalis
Source: OmeridionalisCyc enzyme list, placed on PMN pathways by enzyme name (computationally predicted pathway/genome database)

Steps:
1. geranylgeranyl diphosphate + NADPH + H+ => dihydrogeranylgeranyl diphosphate + NADP+ (EC 1.3.1; RXN-7658)
   enzyme: geranylgeranyl diphosphate reductase, encoded by OMERI01G10410, OMERI02G30980
2. dihydrogeranylgeranyl diphosphate + NADPH + H+ => tetrahydrogeranylgeranyl diphosphate + NADP+ (EC 1.3.1; RXN-7659)
   enzyme: dihydrogeranylgeranyl diphosphate reductase, encoded by OMERI01G10410, OMERI02G30980
3. tetrahydrogeranylgeranyl diphosphate + NADPH + H+ => phytyl diphosphate + NADP+ (EC 1.3.1; RXN-7660)
   enzyme: tetrahydrogeranylgeranyl diphosphate reductase, encoded by OMERI01G10410, OMERI02G30980

Genes (2): OMERI01G10410, OMERI02G30980

Identifier: PWY-5063
Synonyms: phytyl pyrophosphate biosynthesis; phytyl-PP biosynthesis
Pathway class: Phytyl Diphosphate Biosynthesis
Part of: superpathway of phylloquinol biosynthesis
Linked pathways: phytyl diphosphate -> chlorophyll a biosynthesis I -> vitamin E biosynthesis (tocopherols) -> phylloquinol biosynthesis
Evidence in the reference record: author statement, computational
References: PMID 15568974

Summary (from the reference record of this pathway):
General information: The phytyl chain is an essential component in the structure of the diverse group of prenyllipids such as chlorophylls, tocopherols and phylloquinone [PMID 9492312]. The phytyl chain allows for the insertion of those compounds into the hydrophobic core of membranes such as the plastid membrane of chloroplasts and etioplasts. Two date, in the case of the formation of chlorophylls, two pathways of prenylation have been considered: a) the first concerns the prenylation of chlorophyllide a with geranylgeranyl diphosphate (GGPP) to form geranylgeranyl-chlorophyllide a, this latter being then converted through several successive steps of reduction to form chlorophyll a (see chlorophyll a biosynthesis II), and b) the second first converts geranylgeranyl diphosphate to phytyl diphosphate (phyPP, this pathway), this latter compound being prenylated to chlorophyllide a to form chlorophyll a. The former route was detected in plant etioplasts [PMID 7408876], whilst the second was reported in chloroplasts (where tocopherol [PMID 7447462] and phylloquinone [PMID 7274213] also appear to be using route of prenylation using preformed phyPP). Enzyme information: In Arabidopsis thaliana a multifunctional enzyme was shown to be able to catalyze the multiple reduction steps in both routes: GGPP to phyPP as well as GG-chlorophyllide a to chlorophyll a [PMID 9492312].
